Organism: Oceanococcus atlanticus. Proteins placed by automatic annotation (unreviewed entries).

Member: glycerol-3-phosphate dehydrogenase [NAD(P)(+)] (EC 1.1.1.94); glycerol-3-phosphate dehydrogenase (NAD(+)) (EC 1.1.1.8). Genes: gpsA (ATO7_14593, A0A1Y1SAM8)
  sn-glycerol 3-phosphate + NAD(+) = dihydroxyacetone phosphate + NADH + H(+) [RHEA:11092]
  sn-glycerol 3-phosphate + NADP(+) = dihydroxyacetone phosphate + NADPH + H(+) [RHEA:11096]

Pathway: glycerophospholipid metabolism (membrane lipid metabolism) in Oceanococcus atlanticus.
